A KEGG organism pathway
Organism: Desulfurococcus amylolyticus 1221n (Prokaryotes > Archaea > Thermoproteota > Desulfurococcus)
Derived from the reference map by orthology, which does not show that the pathway is active here.

## Reactions
* Acetyl-CoA => Acetoacetyl-CoA. 2 Acetyl-CoA <=> CoA + Acetoacetyl-CoA (R00238, EC 2.3.1.9). Catalysed by acetyl-CoA C-acetyltransferase: DKAM_0661.
* Propanoyl-CoA => (S)-Methylmalonyl-CoA. ATP + Propanoyl-CoA + HCO3- <=> ADP + Orthophosphate + (S)-Methylmalonyl-CoA (R01859, EC 6.4.1.3). Catalysed by biotin carboxyl carrier protein: DKAM_0658.
* D-Ribulose 1,5-bisphosphate => 2-Phosphoglycolate + 3-Phospho-D-glycerate. D-Ribulose 1,5-bisphosphate + Oxygen <=> 3-Phospho-D-glycerate + 2-Phosphoglycolate (R03140, EC 4.1.1.39). Catalysed by ribulose-bisphosphate carboxylase large chain: DKAM_1140.
* 2-Phosphoglycolate => Glycolate. 2-Phosphoglycolate + H2O <=> Glycolate + Orthophosphate (R01334, EC 3.1.3.18). Catalysed by phosphoglycolate phosphatase: DKAM_0032, DKAM_1013; phosphoglycolate phosphatase: DKAM_1014.
* Glyoxylate + L-Glutamate => 2-Oxoglutarate + Glycine. Glycine + 2-Oxoglutarate <=> Glyoxylate + L-Glutamate (R00372, EC 2.6.1.-). Catalysed by 2-aminoadipate transaminase: DKAM_0386, DKAM_0669.
* Glyoxylate => Glycine. L-Alanine + Glyoxylate <=> Pyruvate + Glycine (R00369, EC 2.6.1.-). Catalysed by 2-aminoadipate transaminase: DKAM_0386, DKAM_0669.
* Glycine => L-Serine. 5,10-Methylenetetrahydrofolate + Glycine + H2O <=> Tetrahydrofolate + L-Serine (R00945, EC 2.1.2.1). Catalysed by glycine hydroxymethyltransferase: DKAM_0300.
* Glycine => Ammonia. Glycine + Tetrahydrofolate + NAD+ <=> 5,10-Methylenetetrahydrofolate + Ammonia + CO2 + NADH + H+ (R01221, EC 1.4.1.27). Catalysed by glycine cleavage system P protein (glycine dehydrogenase) subunit 1: DKAM_0298; glycine cleavage system P protein (glycine dehydrogenase) subunit 2: DKAM_0297; dihydrolipoyl dehydrogenase: DKAM_0296; glycine cleavage system T protein (aminomethyltransferase): DKAM_0299; glycine cleavage system H protein: DKAM_0301.

This pathway is Glyoxylate and dicarboxylate metabolism - Desulfurococcus amylolyticus 1221n.
KEGG pathway dka00630
Class: Metabolism > Carbohydrate metabolism

## Modules complete in this genome
* Glycine cleavage system (M00621)
* Pentose bisphosphate pathway (nucleoside degradation), archaea, nucleoside/NMP => 3-PGA/glycerone phosphate (M00968)
